Protoporphyrin-IX biosynthesis in Telmatospirillum siberiense

Class: Porphyrin-containing compound metabolism. Proteins placed by automatic annotation (unreviewed entries).

Sub-pathway: 5-aminolevulinate from L-glutamyl-tRNA(Glu)
Step 1 of 2: glutamyl-tRNA reductase (EC 1.2.1.70). Genes: hemA (CWS72_00255, A0A2N3Q0Y9)
  (S)-4-amino-5-oxopentanoate + tRNA(Glu) + NADP(+) = L-glutamyl-tRNA(Glu) + NADPH + H(+) [RHEA:12344]

Sub-pathway: 5-aminolevulinate from glycine
Step 1 of 1: 5-aminolevulinate synthase (EC 2.3.1.37). Genes: hemA (CWS72_20720, A0A2N3PQF6)
  succinyl-CoA + glycine + H(+) = 5-aminolevulinate + CO2 + CoA [RHEA:12921]

Sub-pathway: coproporphyrinogen-III from 5-aminolevulinate
Step 1 of 4: porphobilinogen synthase (EC 4.2.1.24). Genes: CWS72_05660 (A0A2N3PYR1)
  2 5-aminolevulinate = porphobilinogen + 2 H2O + H(+) [RHEA:24064]
Step 2 of 4: hydroxymethylbilane synthase (EC 2.5.1.61). Genes: hemC (CWS72_16510, A0A2N3PST0)
  4 porphobilinogen + H2O = hydroxymethylbilane + 4 NH4(+) [RHEA:13185]
Step 4 of 4: uroporphyrinogen decarboxylase (EC 4.1.1.37). Genes: hemE (CWS72_24970, A0A2N3PMZ2)
  uroporphyrinogen III + 4 H(+) = coproporphyrinogen III + 4 CO2 [RHEA:19865]

Sub-pathway: protoporphyrinogen-IX from coproporphyrinogen-III (AdoMet route)
Step 1 of 1: coproporphyrinogen dehydrogenase (EC 1.3.98.3). Genes: hemN (CWS72_19685, A0A2N3PR46)
  coproporphyrinogen III + 2 S-adenosyl-L-methionine = protoporphyrinogen IX + 2 5'-deoxyadenosine + 2 L-methionine + 2 CO2 [RHEA:15425]
